LPS core biosynthesis in Croceitalea dokdonensis DOKDO 023

Class: Bacterial outer membrane biogenesis. Proteins placed by automatic annotation (unreviewed entries).

Member: lipid IVA 3-deoxy-D-manno-octulosonic acid transferase (EC 2.4.99.12). Genes: I595_2550 (A0A0P7ATW2)
  lipid IVA (E. coli) + CMP-3-deoxy-beta-D-manno-octulosonate = alpha-Kdo-(2->6)-lipid IVA (E. coli) + CMP + H(+) [RHEA:28066]
